Organism: Glycine max

Inferred computationally, by protein orthology, from the curated rice pathway; names of forms and residue numbers follow that pathway's proteins.

Steps:

(1) chlorophyllide a+phytyl-PP->chlorophyll a+diphosphate
Equation: chlorophyllide a + phytyl-PP -> chlorophyll a + PPi
Location: plastid stroma
Catalyst: Homologues of chlorophyll synthetase (LOC_OS05G28200.1), chlorophyll synthetase activity (EC 2.5.1.62)
Where:
  phytyl-PP = (E)-3,7,11,15-tetramethylhexadec-2-en-1-yl diphosphate
  Homologues of chlorophyll synthetase (LOC_OS05G28200.1) = any of GLYMA_16G098300, LOC100787459, LOC100779167

Members (3): GLYMA_16G098300, LOC100779167, LOC100787459

Pathway: Chlorophyll a biosynthesis I
Plant Reactome R-GMA-1119412

Parent pathway: Cofactor biosyntheses